Menaquinone biosynthesis in Arcicella aurantiaca

Class: Quinol/quinone metabolism. Proteins placed by automatic annotation (unreviewed entries).

Sub-pathway: menaquinol from 1,4-dihydroxy-2-naphthoate
Step 1 of 2: 1,4-dihydroxy-2-naphthoate polyprenyltransferase (EC 2.5.1.74). Genes: menA (LV89_03403, A0A316DX64)
  an all-trans-polyprenyl diphosphate + 1,4-dihydroxy-2-naphthoate + H(+) = a 2-demethylmenaquinol + CO2 + diphosphate [RHEA:26478]
Step 2 of 2: demethylmenaquinone methyltransferase (EC 2.1.1.163). Genes: menG (LV89_03528, A0A316E037)
  a 2-demethylmenaquinol + S-adenosyl-L-methionine = a menaquinol + S-adenosyl-L-homocysteine + H(+) [RHEA:42640]

Not placed at a step:
Member: 2-succinyl-5-enolpyruvyl-6-hydroxy-3-cyclohexene-1-carboxylic-acid synthase (EC 2.2.1.9). Genes: menD (LV89_03796, A0A316DQL0)
  isochorismate + 2-oxoglutarate + H(+) = 5-enolpyruvoyl-6-hydroxy-2-succinyl-cyclohex-3-ene-1-carboxylate + CO2 [RHEA:25593]
Member: 1,4-dihydroxy-2-naphthoyl-CoA synthase (EC 4.1.3.36). Genes: menB (LV89_04000, A0A316DLU2)
  2-succinylbenzoyl-CoA + H(+) = 1,4-dihydroxy-2-naphthoyl-CoA + H2O [RHEA:26562]
